Organism: Marisediminitalea aggregata. Proteins placed by automatic annotation (unreviewed entries).

Member: glucose-1-phosphate adenylyltransferase (EC 2.7.7.27). Genes: glgC (SAMN05216361_3854, A0A1M5QDA7)
  alpha-D-glucose 1-phosphate + ATP + H(+) = ADP-alpha-D-glucose + diphosphate [RHEA:12120]
Member: starch synthase (EC 2.4.1.21). Genes: glgA (SAMN05216361_0356, A0A1M5EDP8)
  [(1->4)-alpha-D-glucosyl](n) + ADP-alpha-D-glucose = [(1->4)-alpha-D-glucosyl](n+1) + ADP + H(+) [RHEA:18189]
Other members. Genes: glgB (SAMN05216361_1919, A0A1M5J3I2)

Pathway: glycogen biosynthesis (glycan biosynthesis) in Marisediminitalea aggregata.
